Fatty acid biosynthesis in Actinopolymorpha singaporensis

Class: Lipid metabolism. Proteins placed by automatic annotation (unreviewed entries).

Member: beta-ketoacyl-[acyl-carrier-protein] synthase III (EC 2.3.1.180). Genes: fabH (SAMN04489717_1163, A0A1H1NAN1), fabH (SAMN04489717_4390, A0A1H1W8U2)
  malonyl-[ACP] + acetyl-CoA + H(+) = 3-oxobutanoyl-[ACP] + CO2 + CoA [RHEA:12080]
Member: beta-ketoacyl-[acyl-carrier-protein] synthase I (EC 2.3.1.41); beta-ketoacyl-[acyl-carrier-protein] synthase II (EC 2.3.1.179). Genes: SAMN04489717_4392 (A0A1H1W7F3)
  a fatty acyl-[ACP] + malonyl-[ACP] + H(+) = a 3-oxoacyl-[ACP] + holo-[ACP] + CO2 [RHEA:22836]
  (9Z)-hexadecenoyl-[ACP] + malonyl-[ACP] + H(+) = 3-oxo-(11Z)-octadecenoyl-[ACP] + holo-[ACP] + CO2 [RHEA:55040]
Other members. Genes: acpP (SAMN04489717_4391, A0A1H1W7Q6)
